Organism: Malus domestica
Source: PlantRegMap
Method: promoter scan with the factor's binding motif, no further support

Genes with the motif in their promoter (866):
MDP0000357871, MDP0000119246, MDP0000230225, MDP0000215831, MDP0000644679, MDP0000412781, MDP0000143024, MDP0000135255, MDP0000302630, MDP0000259414, MDP0000131529, MDP0000245105, MDP0000636345, MDP0000560179, MDP0000150421, MDP0000366309, MDP0000791555, MDP0000774110, MDP0000286463, MDP0000312509, MDP0000749925, MDP0000885511, MDP0000191926, MDP0000298166, MDP0000164342,
MDP0000568387, MDP0000864162, MDP0000175426, MDP0000071852, MDP0000497333, MDP0000305934, MDP0000514956, MDP0000189168, MDP0000701514, MDP0000252943, MDP0000153375, MDP0000716238, MDP0000283088, MDP0000370381, MDP0000253788, MDP0000257517, MDP0000898446, MDP0000916573, MDP0000422992, MDP0000730138, MDP0000153450, MDP0000756985, MDP0000529897, MDP0000194286, MDP0000920192,
MDP0000610308, MDP0000321347, MDP0000164581, MDP0000336024, MDP0000236390, MDP0000743755, MDP0000156208, MDP0000307370, MDP0000853535, MDP0000701649, MDP0000184157, MDP0000912258, MDP0000248377, MDP0000263460, MDP0000201986, MDP0000172052, MDP0000122651, MDP0000182098, MDP0000314543, MDP0000444614, MDP0000334067, MDP0000345066, MDP0000247704, MDP0000244413, MDP0000220817,
MDP0000247531, MDP0000240001, MDP0000183390, MDP0000661255, MDP0000185869, MDP0000136877, MDP0000300733, MDP0000256961, MDP0000158160, MDP0000179306, MDP0000573414, MDP0000317371, MDP0000466284, MDP0000129004, MDP0000123418, MDP0000168416, MDP0000271770, MDP0000219841, MDP0000349483, MDP0000135482, MDP0000187628, MDP0000213970, MDP0000401140, MDP0000137665, MDP0000812560,
MDP0000940110, MDP0000402401, MDP0000638725, MDP0000248702, MDP0000199234, MDP0000737083, MDP0000228898, MDP0000289353, MDP0000772373, MDP0000349911, MDP0000513733, MDP0000663970, MDP0000237596, MDP0000431602, MDP0000216487, MDP0000642051, MDP0000312042, MDP0000201472, MDP0000537020, MDP0000162110, MDP0000630763, MDP0000567048, MDP0000902533, MDP0000242487, MDP0000835230,
MDP0000193069, MDP0000244087, MDP0000661636, MDP0000300217, MDP0000167895, MDP0000211955, MDP0000196059, MDP0000600238, MDP0000876794, MDP0000755899, MDP0000319933, MDP0000290481, MDP0000341118, MDP0000554360, MDP0000238217, MDP0000189396, MDP0000151996, MDP0000156108, MDP0000154972, MDP0000490004, MDP0000211897, MDP0000359596, MDP0000143488, MDP0000229003, MDP0000216843,
MDP0000334293, MDP0000288646, MDP0000724659, MDP0000413940, MDP0000261121, MDP0000130210, MDP0000804078, MDP0000462413, MDP0000637610, MDP0000198816, MDP0000239832, MDP0000131015, MDP0000146973, MDP0000300803, MDP0000119748, MDP0000753366, MDP0000672486, MDP0000908041, MDP0000333743, MDP0000255131, MDP0000268652, MDP0000628996, MDP0000365840, MDP0000783444, MDP0000125388,
MDP0000253714, MDP0000742328, MDP0000331516, MDP0000156411, MDP0000248915, MDP0000229078, MDP0000126438, MDP0000607972, MDP0000194672, MDP0000195798, MDP0000195161, MDP0000392606, MDP0000572242, MDP0000494336, MDP0000519814, MDP0000226188, MDP0000426374, MDP0000320059, MDP0000864347, MDP0000202480, MDP0000321930, MDP0000283081, MDP0000863082, MDP0000292369, MDP0000901389,
MDP0000671723, MDP0000950999, MDP0000267894, MDP0000404181, MDP0000891698, MDP0000724206, MDP0000340616, MDP0000189550, MDP0000139847, MDP0000593790, MDP0000375418, MDP0000737811, MDP0000144968, MDP0000281465, MDP0000220329, MDP0000225980, MDP0000197340, MDP0000165660, MDP0000623378, MDP0000728394, MDP0000277305, MDP0000204896, MDP0000484847, MDP0000780100, MDP0000359676,
MDP0000172234, MDP0000310017, MDP0000256805, MDP0000314596, MDP0000252619, MDP0000375384, MDP0000272120, MDP0000351172, MDP0000897125, MDP0000341866, MDP0000333887, MDP0000424037, MDP0000159122, MDP0000119852, MDP0000317257, MDP0000218391, MDP0000289761, MDP0000265114, MDP0000746299, MDP0000261517, MDP0000319656, MDP0000246286, MDP0000321891, MDP0000785226, MDP0000943251,
MDP0000179737, MDP0000155610, MDP0000146122, MDP0000547788, MDP0000822395, MDP0000157971, MDP0000239118, MDP0000645959, MDP0000154767, MDP0000359885, MDP0000299959, MDP0000166578, MDP0000127750, MDP0000255456, MDP0000431533, MDP0000621545, MDP0000318027, MDP0000288828, MDP0000302224, MDP0000201105, MDP0000121265, MDP0000131195, MDP0000256282, MDP0000643235, MDP0000178796,
MDP0000333279, MDP0000329851, MDP0000230529, MDP0000380592, MDP0000326809, MDP0000512219, MDP0000138268, MDP0000241371, MDP0000269776, MDP0000343741, MDP0000292181, MDP0000155973, MDP0000150458, MDP0000470996, MDP0000248806, MDP0000215406, MDP0000702387, MDP0000266282, MDP0000538645, MDP0000221865, MDP0000171005, MDP0000684641, MDP0000199349, MDP0000133719, MDP0000305455,
MDP0000922877, MDP0000282189, MDP0000176954, MDP0000150279, MDP0000672245, MDP0000280001, MDP0000148967, MDP0000385731, MDP0000127588, MDP0000426657, MDP0000528704, MDP0000160799, MDP0000458912, MDP0000642001, MDP0000203185, MDP0000214583, MDP0000071318, MDP0000154119, MDP0000358558, MDP0000368178, MDP0000301787, MDP0000179691, MDP0000595519, MDP0000459917, MDP0000290819,
MDP0000148401, MDP0000775669, MDP0000243721, MDP0000878079, MDP0000522743, MDP0000234949, MDP0000321163, MDP0000673322, MDP0000155123, MDP0000493936, MDP0000182948, MDP0000368591, MDP0000230482, MDP0000681157, MDP0000256199, MDP0000206461, MDP0000132738, MDP0000891985, MDP0000312601, MDP0000237955, MDP0000226938, MDP0000396714, MDP0000866265, MDP0000196856, MDP0000123186,
MDP0000394968, MDP0000712928, MDP0000822876, MDP0000177299, MDP0000812055, MDP0000245024, MDP0000355788, MDP0000257184, MDP0000461729, MDP0000154697, MDP0000695359, MDP0000315710, MDP0000321484, MDP0000205768, MDP0000147708, MDP0000124135, MDP0000124716, MDP0000289093, MDP0000596566, MDP0000782661, MDP0000230224, MDP0000895000, MDP0000260402, MDP0000221432, MDP0000442522,
MDP0000142398, MDP0000219146, MDP0000305714, MDP0000319669, MDP0000140150, MDP0000200990, MDP0000134132, MDP0000202920, MDP0000301932, MDP0000120742, MDP0000122903, MDP0000330078, MDP0000233793, MDP0000183286, MDP0000851026, MDP0000298965, MDP0000358005, MDP0000169753, MDP0000135126, MDP0000339949, MDP0000194935, MDP0000293608, MDP0000259546, MDP0000245441, MDP0000139990,
MDP0000281554, MDP0000336695, MDP0000766240, MDP0000848959, MDP0000286803, MDP0000249539, MDP0000930948, MDP0000166642, MDP0000608671, MDP0000882752, MDP0000322128, MDP0000148564, MDP0000185238, MDP0000307205, MDP0000276030, MDP0000169857, MDP0000262655, MDP0000128075, MDP0000243533, MDP0000193929, MDP0000293156, MDP0000430832, MDP0000147902, MDP0000236521, MDP0000835579,
MDP0000192060, MDP0000431262, MDP0000160603, MDP0000745503, MDP0000142235, MDP0000280246, MDP0000219582, MDP0000409920, MDP0000147255, MDP0000887858, MDP0000126361, MDP0000290148, MDP0000294123, MDP0000779202, MDP0000933319, MDP0000642234, MDP0000125821, MDP0000562934, MDP0000319733, MDP0000690736, MDP0000166800, MDP0000558221, MDP0000208635, MDP0000313657, MDP0000211422,
MDP0000293915, MDP0000367061, MDP0000745172, MDP0000270667, MDP0000479856, MDP0000376665, MDP0000036030, MDP0000342716, MDP0000579215, MDP0000281618, MDP0000527877, MDP0000160172, MDP0000035633, MDP0000307062, MDP0000319051, MDP0000298742, MDP0000899816, MDP0000353371, MDP0000152854, MDP0000490149, MDP0000201854, MDP0000149653, MDP0000374738, MDP0000251419, MDP0000446872,
MDP0000119269, MDP0000430157, MDP0000936345, MDP0000477552, MDP0000310425, MDP0000373964, MDP0000847583, MDP0000558250, MDP0000397831, MDP0000302399, MDP0000131322, MDP0000224302, MDP0000236898, MDP0000124326, MDP0000323291, MDP0000497158, MDP0000190629, MDP0000291298, MDP0000163720, MDP0000246629, MDP0000401553, MDP0000193144, MDP0000314076, MDP0000163089, MDP0000259631,
MDP0000409645, MDP0000251406, MDP0000633191, MDP0000358664, MDP0000641885, MDP0000178415, MDP0000185735, MDP0000154437, MDP0000576410, MDP0000345477, MDP0000198394, MDP0000119590, MDP0000142103, MDP0000127206, MDP0000219474, MDP0000493714, MDP0000476332, MDP0000154237, MDP0000149950, MDP0000849234, MDP0000948597, MDP0000767305, MDP0000426442, MDP0000206198, MDP0000266125,
MDP0000351396, MDP0000180578, MDP0000293966, MDP0000205024, MDP0000263183, MDP0000935623, MDP0000297521, MDP0000157110, MDP0000218868, MDP0000181401, MDP0000309575, MDP0000246155, MDP0000137688, MDP0000662999, MDP0000193389, MDP0000595155, MDP0000298424, MDP0000303455, MDP0000743960, MDP0000196266, MDP0000146870, MDP0000231656, MDP0000809422, MDP0000633194, MDP0000566126,
MDP0000291146, MDP0000130966, MDP0000266132, MDP0000363108, MDP0000307690, MDP0000236849, MDP0000773976, MDP0000130226, MDP0000937433, MDP0000312359, MDP0000444229, MDP0000249643, MDP0000298122, MDP0000262888, MDP0000673535, MDP0000154115, MDP0000290801, MDP0000234877, MDP0000190438, MDP0000170826, MDP0000174704, MDP0000204785, MDP0000238581, MDP0000700416, MDP0000120214,
MDP0000697327, MDP0000433653, MDP0000430258, MDP0000259013, MDP0000148522, MDP0000499091, MDP0000249105, MDP0000253995, MDP0000233292, MDP0000169245, MDP0000290038, MDP0000525417, MDP0000422389, MDP0000160703, MDP0000145190, MDP0000213448, MDP0000430145, MDP0000261294, MDP0000669078, MDP0000512525, MDP0000833968, MDP0000365923, MDP0000479652, MDP0000351321, MDP0000254826,
MDP0000171283, MDP0000373054, MDP0000214285, MDP0000549309, MDP0000031895, MDP0000286637, MDP0000207142, MDP0000373196, MDP0000671793, MDP0000239321, MDP0000130769, MDP0000301743, MDP0000214560, MDP0000362503, MDP0000796739, MDP0000241574, MDP0000499190, MDP0000934360, MDP0000358489, MDP0000466074, MDP0000436999, MDP0000366847, MDP0000119967, MDP0000492563, MDP0000532838,
MDP0000140336, MDP0000145686, MDP0000461741, MDP0000503228, MDP0000866728, MDP0000140206, MDP0000310530, MDP0000554078, MDP0000183055, MDP0000348258, MDP0000898407, MDP0000354792, MDP0000161639, MDP0000791599, MDP0000212688, MDP0000138356, MDP0000614588, MDP0000766375, MDP0000158047, MDP0000377183, MDP0000300556, MDP0000718278, MDP0000245223, MDP0000213166, MDP0000271659,
MDP0000152642, MDP0000241891, MDP0000242255, MDP0000130640, MDP0000207355, MDP0000176447, MDP0000129698, MDP0000322129, MDP0000411075, MDP0000903256, MDP0000939414, MDP0000133929, MDP0000262209, MDP0000231519, MDP0000479986, MDP0000655589, MDP0000174389, MDP0000255777, MDP0000216070, MDP0000580781, MDP0000395652, MDP0000212007, MDP0000251422, MDP0000206559, MDP0000585462,
MDP0000353281, MDP0000288746, MDP0000248831, MDP0000183948, MDP0000532698, MDP0000569255, MDP0000206996, MDP0000257790, MDP0000389544, MDP0000909091, MDP0000122981, MDP0000376664, MDP0000344650, MDP0000398393, MDP0000659459, MDP0000645780, MDP0000846709, MDP0000254168, MDP0000851676, MDP0000306634, MDP0000144545, MDP0000126667, MDP0000500262, MDP0000207984, MDP0000118810,
MDP0000204536, MDP0000307505, MDP0000371401, MDP0000245569, MDP0000381804, MDP0000337985, MDP0000125635, MDP0000274035, MDP0000193393, MDP0000573302, MDP0000197814, MDP0000458118, MDP0000479177, MDP0000302246, MDP0000314774, MDP0000908645, MDP0000310065, MDP0000172148, MDP0000655202, MDP0000128602, MDP0000383616, MDP0000555015, MDP0000254793, MDP0000175588, MDP0000279204,
MDP0000365682, MDP0000350159, MDP0000124975, MDP0000739531, MDP0000205276, MDP0000500210, MDP0000600895, MDP0000286457, MDP0000309327, MDP0000242211, MDP0000737805, MDP0000195458, MDP0000264051, MDP0000270723, MDP0000452677, MDP0000269865, MDP0000235432, MDP0000259586, MDP0000459816, MDP0000164134, MDP0000352775, MDP0000154430, MDP0000391678, MDP0000186494, MDP0000310856,
MDP0000895341, MDP0000677626, MDP0000249603, MDP0000206816, MDP0000134703, MDP0000271089, MDP0000196363, MDP0000390438, MDP0000193129, MDP0000189952, MDP0000666817, MDP0000214403, MDP0000283032, MDP0000393705, MDP0000245319, MDP0000164868, MDP0000486256, MDP0000138626, MDP0000196358, MDP0000633218, MDP0000125430, MDP0000203904, MDP0000675052, MDP0000714778, MDP0000246967,
MDP0000173102, MDP0000207731, MDP0000370825, MDP0000242420, MDP0000125452, MDP0000355275, MDP0000235688, MDP0000213066, MDP0000119961, MDP0000280680, MDP0000133475, MDP0000310978, MDP0000940061, MDP0000890198, MDP0000493438, MDP0000217682, MDP0000156578, MDP0000176907, MDP0000182066, MDP0000485763, MDP0000286829, MDP0000243237, MDP0000301186, MDP0000289047, MDP0000136180,
MDP0000673255, MDP0000155334, MDP0000253306, MDP0000516991, MDP0000211309, MDP0000234530, MDP0000297184, MDP0000158560, MDP0000162856, MDP0000151562, MDP0000548210, MDP0000246858, MDP0000178035, MDP0000134379, MDP0000144703, MDP0000318256, MDP0000132348, MDP0000422421, MDP0000334013, MDP0000168968, MDP0000160216, MDP0000430184, MDP0000330077, MDP0000130270, MDP0000681462,
MDP0000133655, MDP0000204713, MDP0000634037, MDP0000200602, MDP0000168538, MDP0000550122, MDP0000271746, MDP0000209577, MDP0000306441, MDP0000884912, MDP0000215846, MDP0000149509, MDP0000251643, MDP0000318861, MDP0000172677, MDP0000147123, MDP0000254937, MDP0000234689, MDP0000203090, MDP0000289429, MDP0000284812, MDP0000204701, MDP0000186626, MDP0000160039, MDP0000544858,
MDP0000128368, MDP0000883220, MDP0000280903, MDP0000289242, MDP0000265745, MDP0000311359, MDP0000513437, MDP0000279112, MDP0000274415, MDP0000815303, MDP0000522094, MDP0000292933, MDP0000252018, MDP0000341307, MDP0000009224, MDP0000277675

Regulon: MDP0000146673 targets
